EMBL GEMs Pseudoxanthobacter soli DSM 19599: Vitamins and Cofactor Biosynthesis
Organism: Pseudoxanthobacter soli DSM 19599
7 reactions and 5 genes.
The model file names no subsystems; reactions are grouped by the subsystem or pathway that their identifiers have in BiGG, VMH, KEGG or MetaCyc, so a group may be only a fragment of its pathway.

1. Acyl Carrier Protein Synthase (ACPS), EC 3.6.1.-
   CoA + H2O -> 2 H+ + Pantetheine 4'-phosphate + Adenosine 3',5'-bisphosphate  (cytosol)
   Genes: WP_084564222.1

2. Hydroxymethylpyrimidine kinase (CTP) (HMPK2)
   4-Amino-5-hydroxymethyl-2-methylpyrimidine + CTP -> 4-Amino-2-methyl-5-phosphomethylpyrimidine + CDP + H+  (cytosol)
   Genes: WP_073629107.1

3. Hydroxymethylpyrimidine kinase (UTP) (HMPK3)
   4-Amino-5-hydroxymethyl-2-methylpyrimidine + UTP -> 4-Amino-2-methyl-5-phosphomethylpyrimidine + H+ + UDP  (cytosol)
   Genes: WP_073629107.1

4. Hydroxymethylpyrimidine kinase (GTP) (HMPK4)
   4-Amino-5-hydroxymethyl-2-methylpyrimidine + GTP -> 4-Amino-2-methyl-5-phosphomethylpyrimidine + GDP + H+  (cytosol)
   Genes: WP_073629107.1

5. Phosphopantothenate-cysteine ligase (PPNCL), EC 6.3.2.5
   D-4'-Phosphopantothenate + CTP + L-Cysteine -> N-((R)-4-Phosphopantothenoyl)-L-cysteine + CDP + H+ + Phosphate  (cytosol)
   Genes: WP_073626129.1

6. Oxygen Independent coproporphyrinogen-III oxidase (CPPPGOAN2)
   2 S-Adenosyl-L-methionine + Coproporphyrinogen III + 2 NADPH + 2 Ferredoxin (oxidized form 4:2) -> 2 CO2 + 2 5'-Deoxyadenosine + 2 H+ + 2 L-Methionine + 2 NADP+ + Protoporphyrinogen IX + 2 Ferredoxin (reduced form 4:2)  (cytosol)
   Genes: WP_084564356.1

7. 2C-methyl-D-erythritol 2,4 cyclodiphosphate dehydratase (MECDPDH4)
   2-C-methyl-D-erythritol 2,4-cyclodiphosphate + H+ + Ferredoxin (reduced form 4:2) -> 1-hydroxy-2-methyl-2-(E)-butenyl 4-diphosphate + H2O + Ferredoxin (oxidized form 4:2)  (cytosol)
   Genes: WP_073628126.1

Genes: WP_084564222.1, WP_084564356.1, WP_073629107.1, WP_073628126.1, WP_073626129.1